RNA biosynthesis > organelle machinery > RNA polymerase activities > plastid-encoded RNA polymerase (PEP) complex > essential co-factor components
Spirodela polyrhiza, MapMan bin assignment (PLAZA 5.0)

Identifier: 15.6.1.2.2
Parent bin: RNA biosynthesis > organelle machinery > RNA polymerase activities > plastid-encoded RNA polymerase (PEP) complex
Child terms with annotated genes: RNA biosynthesis > organelle machinery > RNA polymerase activities > plastid-encoded RNA polymerase (PEP) complex > essential co-factor components > component PAP1/TAC3 (1); RNA biosynthesis > organelle machinery > RNA polymerase activities > plastid-encoded RNA polymerase (PEP) complex > essential co-factor components > component PAP10/TrxZ (1); RNA biosynthesis > organelle machinery > RNA polymerase activities > plastid-encoded RNA polymerase (PEP) complex > essential co-factor components > component PAP11/MURE (1); RNA biosynthesis > organelle machinery > RNA polymerase activities > plastid-encoded RNA polymerase (PEP) complex > essential co-factor components > component FLN2 (1); RNA biosynthesis > organelle machinery > RNA polymerase activities > plastid-encoded RNA polymerase (PEP) complex > essential co-factor components > component PAP2/TAC2 (1); RNA biosynthesis > organelle machinery > RNA polymerase activities > plastid-encoded RNA polymerase (PEP) complex > essential co-factor components > component PAP3/TAC10 (1); RNA biosynthesis > organelle machinery > RNA polymerase activities > plastid-encoded RNA polymerase (PEP) complex > essential co-factor components > component PAP4/FSD3 (1); RNA biosynthesis > organelle machinery > RNA polymerase activities > plastid-encoded RNA polymerase (PEP) complex > essential co-factor components > component PAP5/TAC12 (1); RNA biosynthesis > organelle machinery > RNA polymerase activities > plastid-encoded RNA polymerase (PEP) complex > essential co-factor components > component PAP6/FLN1 (1); RNA biosynthesis > organelle machinery > RNA polymerase activities > plastid-encoded RNA polymerase (PEP) complex > essential co-factor components > component PAP7/TAC14 (2); RNA biosynthesis > organelle machinery > RNA polymerase activities > plastid-encoded RNA polymerase (PEP) complex > essential co-factor components > component PAP8/TAC6 (1)

RNA biosynthesis > organelle machinery > RNA polymerase activities > plastid-encoded RNA polymerase (PEP) complex > essential co-factor components > component PAP1/TAC3 (1):
Spipo11G0060000

RNA biosynthesis > organelle machinery > RNA polymerase activities > plastid-encoded RNA polymerase (PEP) complex > essential co-factor components > component PAP10/TrxZ (1):
Spipo8G0070400

RNA biosynthesis > organelle machinery > RNA polymerase activities > plastid-encoded RNA polymerase (PEP) complex > essential co-factor components > component PAP11/MURE (1):
Spipo1G0029900

RNA biosynthesis > organelle machinery > RNA polymerase activities > plastid-encoded RNA polymerase (PEP) complex > essential co-factor components > component FLN2 (1):
Spipo2G0083100

RNA biosynthesis > organelle machinery > RNA polymerase activities > plastid-encoded RNA polymerase (PEP) complex > essential co-factor components > component PAP2/TAC2 (1):
Spipo10G0046700

RNA biosynthesis > organelle machinery > RNA polymerase activities > plastid-encoded RNA polymerase (PEP) complex > essential co-factor components > component PAP3/TAC10 (1):
Spipo4G0032600

RNA biosynthesis > organelle machinery > RNA polymerase activities > plastid-encoded RNA polymerase (PEP) complex > essential co-factor components > component PAP4/FSD3 (1):
- Spipo4G0057200

RNA biosynthesis > organelle machinery > RNA polymerase activities > plastid-encoded RNA polymerase (PEP) complex > essential co-factor components > component PAP5/TAC12 (1):
Spipo9G0066300

RNA biosynthesis > organelle machinery > RNA polymerase activities > plastid-encoded RNA polymerase (PEP) complex > essential co-factor components > component PAP6/FLN1 (1):
Spipo6G0075900

RNA biosynthesis > organelle machinery > RNA polymerase activities > plastid-encoded RNA polymerase (PEP) complex > essential co-factor components > component PAP7/TAC14 (2):
- Spipo8G0016500
- Spipo8G0016600

RNA biosynthesis > organelle machinery > RNA polymerase activities > plastid-encoded RNA polymerase (PEP) complex > essential co-factor components > component PAP8/TAC6 (1):
Spipo13G0012300
